Wybutosine-tRNA(Phe) biosynthesis in Bugula neritina

Class: tRNA modification. Proteins placed by automatic annotation (unreviewed entries).

Member: tRNA(Phe) 7-[(3-amino-3-carboxypropyl)-4-demethylwyosine(37)-N(4)]-methyltransferase (EC 2.1.1.282). Genes: EB796_000135 (A0A7J7KTM4)
  4-demethyl-7-[(3S)-3-amino-3-carboxypropyl]wyosine(37) in tRNA(Phe) + S-adenosyl-L-methionine = 7-[(3S)-3-amino-3-carboxypropyl]wyosine(37) in tRNA(Phe) + S-adenosyl-L-homocysteine + H(+) [RHEA:36635]
